Pathway: Arginine biosynthesis - Priestia koreensis
KEGG pathway pks00220
Organism: Priestia koreensis (Prokaryotes > Bacteria > Bacilli > Priestia)
Derived from the reference map by orthology, which does not show that the pathway is active here.
Class: Metabolism > Amino acid metabolism

Ornithine biosynthesis, glutamate => ornithine (module M00028, complete in this genome)
1. L-Glutamate => N-Acetyl-L-glutamate. Acetyl-CoA + L-Glutamate <=> CoA + N-Acetyl-L-glutamate (R00259, EC 2.3.1.1). Catalysed by glutamate N-acetyltransferase / amino-acid N-acetyltransferase: argJ (IE339_03715).
2. N-Acetyl-L-glutamate => N-Acetyl-L-glutamate 5-phosphate. ATP + N-Acetyl-L-glutamate <=> ADP + N-Acetyl-L-glutamate 5-phosphate (R02649, EC 2.7.2.8). Catalysed by acetylglutamate kinase: argB (IE339_03720).
3. N-Acetyl-L-glutamate 5-phosphate => N-Acetyl-L-glutamate 5-semialdehyde. N-Acetyl-L-glutamate 5-semialdehyde + Orthophosphate + NADP+ <=> N-Acetyl-L-glutamate 5-phosphate + NADPH + H+ (R03443, EC 1.2.1.38). Catalysed by N-acetyl-gamma-glutamyl-phosphate reductase: IE339_03710.
4. N-Acetyl-L-glutamate 5-semialdehyde => N-Acetylornithine. N-Acetylornithine + 2-Oxoglutarate <=> N-Acetyl-L-glutamate 5-semialdehyde + L-Glutamate (R02283, EC 2.6.1.11). Catalysed by acetylornithine/N-succinyldiaminopimelate aminotransferase: IE339_03725.
5. N-Acetylornithine => L-Ornithine. N-Acetylornithine + H2O <=> Acetate + L-Ornithine (R00669, EC 3.5.1.16). Catalysed by acetylornithine deacetylase: IE339_06895. Alternatively: N-Acetylornithine + L-Glutamate <=> L-Ornithine + N-Acetyl-L-glutamate (R02282, EC 2.3.1.35). Catalysed by glutamate N-acetyltransferase / amino-acid N-acetyltransferase: argJ.

Arginine biosynthesis, ornithine => arginine (module M00844, complete in this genome)
1. Carbamoyl phosphate + L-Ornithine => L-Citrulline. Carbamoyl phosphate + L-Ornithine <=> Orthophosphate + L-Citrulline (R01398, EC 2.1.3.3). Catalysed by ornithine carbamoyltransferase: argF (IE339_03740).
2. L-Citrulline + L-Aspartate => N-(L-Arginino)succinate. ATP + L-Citrulline + L-Aspartate <=> AMP + Diphosphate + N-(L-Arginino)succinate (R01954, EC 6.3.4.5). Catalysed by argininosuccinate synthase: IE339_20515.
3. N-(L-Arginino)succinate => L-Arginine + Fumarate. N-(L-Arginino)succinate <=> Fumarate + L-Arginine (R01086, EC 4.3.2.1). Catalysed by argininosuccinate lyase: argH (IE339_11880), argH (IE339_20510).

Ornithine-ammonia cycle (module M00978, partly present)
1. Ammonia => L-Glutamine. ATP + L-Glutamate + Ammonia <=> ADP + Orthophosphate + L-Glutamine (R00253, EC 6.3.1.2). Catalysed by glutamine synthetase: glnA (IE339_16590).
2. L-Glutamine => Carbamoyl phosphate. 2 ATP + L-Glutamine + HCO3- + H2O <=> 2 ADP + Orthophosphate + L-Glutamate + Carbamoyl phosphate (R00575, EC 6.3.5.5). Catalysed by carbamoyl-phosphate synthase large subunit: IE339_03735, carB (IE339_17520); carbamoyl-phosphate synthase small subunit: IE339_03730, carA (IE339_17525).
3. Carbamoyl phosphate => L-Citrulline. Reaction R01398 (argF), as in step 1 of module M00844.
4. L-Citrulline => N-(L-Arginino)succinate. Reaction R01954 (IE339_20515), as in step 2 of module M00844.
5. N-(L-Arginino)succinate => L-Arginine. Reaction R01086 (argH), as in step 3 of module M00844.
6. L-Arginine => CO2 + Ammonia. Reaction R13308. No gene is listed for this step.

Further reactions
N-Acetyl-L-citrulline => L-Citrulline. N-Acetyl-L-citrulline + H2O <=> Acetate + L-Citrulline (R09107, EC 3.5.1.16). Catalysed by acetylornithine deacetylase: IE339_06895.
L-Arginine => L-Ornithine + Urea. L-Arginine + H2O <=> L-Ornithine + Urea (R00551, EC 3.5.3.1). Catalysed by arginase: rocF (IE339_00975).
L-Glutamate <=> Ammonia. L-Glutamate + NAD+ + H2O <=> 2-Oxoglutarate + Ammonia + NADH + H+ (R00243, EC 1.4.1.2). Catalysed by glutamate dehydrogenase: IE339_18040.
L-Arginine <=> L-Citrulline. 2 L-Arginine + 3 Reduced flavodoxin + 4 Oxygen <=> 2 L-Citrulline + 2 Nitric oxide + 3 Oxidized flavodoxin + 4 H2O (R11711, EC 1.14.14.47). Catalysed by nitric-oxide synthase, bacterial: IE339_02295.
L-Glutamine => Ammonia. L-Glutamine + H2O <=> L-Glutamate + Ammonia (R00256, EC 3.5.1.2, 6.3.5.5). Catalysed by carbamoyl-phosphate synthase large subunit: IE339_03735, carB; carbamoyl-phosphate synthase small subunit: IE339_03730, carA; phosphoribosylformylglycinamidine synthase subunit PurQ / glutaminase: purQ (IE339_01500).
2-Oxoglutarate => L-Glutamate. L-Aspartate + 2-Oxoglutarate <=> Oxaloacetate + L-Glutamate (R00355, EC 2.6.1.1). Catalysed by aspartate aminotransferase: IE339_05825.

Compounds on the reference map, across all species
CO2; Ammonia; L-Glutamate; 2-Oxoglutarate; L-Aspartate; L-Arginine; L-Glutamine; L-Ornithine; Urea; Fumarate; Carbamoyl phosphate; L-Citrulline; N-Acetylornithine; N-Acetyl-L-glutamate; Urea-1-carboxylate; N-Acetyl-L-glutamate 5-semialdehyde; N-(L-Arginino)succinate; N-Acetyl-L-glutamate 5-phosphate; N-Acetyl-L-citrulline; LysW-L-glutamate; LysW-L-glutamyl 5-phosphate; LysW-L-glutamate 5-semialdehyde; LysW-L-ornithine

Modules complete in this genome
Ornithine biosynthesis, glutamate => ornithine (M00028)
Arginine biosynthesis, ornithine => arginine (M00844)

Related pathways
Citrate cycle (TCA cycle); Pyrimidine metabolism; Alanine, aspartate and glutamate metabolism; Arginine and proline metabolism; D-Amino acid metabolism; Nitrogen metabolism
